Carbon fixation in photosynthetic organisms - Mannheimia granulomatis
KEGG pathway mgra00710
Organism: Mannheimia granulomatis (Prokaryotes > Bacteria > other Gammaproteobacteria > Mannheimia)
Derived from the reference map by orthology, which does not show that the pathway is active here.
Only part of this genome's gene assignments is listed here.
Class: Metabolism > Energy metabolism

Reactions
D-Glyceraldehyde 3-phosphate <=> Glycerone phosphate (R01015, EC 5.3.1.1). Catalysed by triosephosphate isomerase (TIM): A4G16_07560.
D-Glyceraldehyde 3-phosphate + Glycerone phosphate => D-Fructose 1,6-bisphosphate. D-Fructose 1,6-bisphosphate <=> Glycerone phosphate + D-Glyceraldehyde 3-phosphate (R01068, EC 4.1.2.13). Catalysed by fructose-bisphosphate aldolase, class II: A4G16_06515.
D-Fructose 1,6-bisphosphate => D-Fructose 6-phosphate. D-Fructose 1,6-bisphosphate + H2O <=> D-Fructose 6-phosphate + Orthophosphate (R00762, EC 3.1.3.11). Catalysed by fructose-1,6-bisphosphatase II: A4G16_04310; fructose-1,6-bisphosphatase I: A4G16_07650.
D-Erythrose 4-phosphate + Glycerone phosphate => Sedoheptulose 1,7-bisphosphate. Sedoheptulose 1,7-bisphosphate <=> Glycerone phosphate + D-Erythrose 4-phosphate (R01829, EC 4.1.2.13). Catalysed by fructose-bisphosphate aldolase, class II: A4G16_06515.
D-Xylulose 5-phosphate => D-Ribulose 5-phosphate. D-Ribulose 5-phosphate <=> D-Xylulose 5-phosphate (R01529, EC 5.1.3.1). Catalysed by ribulose-phosphate 3-epimerase: A4G16_07610.
Oxaloacetate => (S)-Malate. (S)-Malate + NAD+ <=> Oxaloacetate + NADH + H+ (R00342, EC 1.1.1.37). Catalysed by malate dehydrogenase: A4G16_06705.
Oxaloacetate => Phosphoenolpyruvate. ATP + Oxaloacetate <=> ADP + Phosphoenolpyruvate + CO2 (R00341, EC 4.1.1.49). Catalysed by phosphoenolpyruvate carboxykinase (ATP): A4G16_04955.
